Organism: Beta vulgaris subsp. vulgaris
Source: MapMan bin assignment (MapMan store resource 534)

Genes assigned to this bin (5):
bv4_089600_fqmu, bv8_185100_zwho, bv4_089580_mpwj, bv9_202320_aiyj, bv4_089590_mrie

MapMan bin: Lipid metabolism > phytosterol metabolism > phytosterol esterification > acyl-CoA:cholesterol acyltransferase
Identifier: 5.5.4.2
Parent bin: Lipid metabolism > phytosterol metabolism > phytosterol esterification
